EMBL GEMs Arenimonas metalli CF5 1: genome-scale metabolic model of Arenimonas metalli CF5 1
Built automatically with CarveMe from the RefSeq genome (Machado et al. 2018, PMID 30192979).

The model has 1389 reactions, 1016 metabolites and 615 genes. Metabolites by compartment: cytosol 729, periplasm 162, extracellular space 125.
The model file names no subsystems; reactions are grouped by the subsystem or pathway that their identifiers have in BiGG, VMH, KEGG or MetaCyc, so a group may be only a fragment of its pathway.

Subsystems (reactions, genes):
- Cell Envelope Biosynthesis: 130, 43
- Exchange and demand reactions: 126, 0
- Cofactor and Prosthetic Group Biosynthesis: 122, 102
- Glycerophospholipid metabolism: 115, 19
- Transport, Inner Membrane: 91, 24
- Nucleotide Salvage Pathway: 82, 61
- Membrane Lipid Metabolism: 61, 31
- Transport, Outer Membrane Porin: 56, 4
- Transport: 40, 28
- Alternate Carbon Metabolism: 39, 34
- Inorganic Ion Transport and Metabolism: 34, 21
- Transport, extracellular: 31, 17
- Murein Recycling: 23, 14
- Arginine and proline metabolism: 23, 17
- Purine and Pyrimidine Biosynthesis: 23, 21
- Tyrosine, Tryptophan, and Phenylalanine Metabolism: 19, 20
- Lipopolysaccharide Biosynthesis / Recycling: 19, 15
- Methionine Metabolism: 18, 12
- Glycolysis / Gluconeogenesis: 18, 22
- Reactions with no subsystem: 17, 8
- Lysine metabolism: 16, 8
- Transport, Outer Membrane: 15, 13
- Histidine metabolism: 15, 16
- Threonine and Lysine Metabolism: 12, 11
- Murein Biosynthesis: 12, 9
- Citric Acid Cycle: 11, 13
- Cysteine Metabolism: 11, 13
- Oxidative Phosphorylation: 11, 33
- Folate Metabolism: 11, 11
- PHAs Metabolism: 10, 1
- Valine, leucine, and isoleucine metabolism: 9, 5
- Amino acids and related molecules: 9, 4
- Nitrogen metabolism: 8, 5
- Glycine and Serine Metabolism: 8, 7
- Pentose phosphate pathway: 8, 5
- Pyruvate metabolism: 7, 6
- Alanine and Aspartate Metabolism: 7, 10
- Anaplerotic Reactions: 7, 7
- 4 hydroxyphenylacetate catabolism: 6, 3
- Tyrosine metabolism: 6, 4
- Lipids: 6, 3
- Vitamins and Cofactor Biosynthesis: 5, 3
- Valine, leucine and isoleucine degradation: 4, 2
- Glutamate metabolism: 4, 6
- Methylglyoxal Metabolism: 4, 3
- NAD Metabolism: 4, 3
- Fatty Acid Degradation: 3, 3
- Butanoate metabolism: 3, 2
- Nucleotide Metabolism: 3, 3
- Amino Acid Metabolism: 3, 2
- Fatty Acid Metabolism: 3, 1
- Folate biosynthesis: 3, 1
- Fatty acid activation: 3, 1
- Glycine, serine, alanine, and threonine metabolism: 3, 4
- Nucleotides and nucleic acids: 2, 0
- Nucleotides: 2, 3
- Purine synthesis: 2, 1
- TCA cycle: 2, 3
- Redox Metabolism: 2, 2
- Glycine, serine and threonine metabolism: 2, 1
- Aromatic Compound degradation: 2, 0
- Pyrimidine metabolism: 2, 2
- Riboflavin metabolism: 2, 2
- Energy Metabolism: 2, 1
- Carbohydrates and related molecules: 2, 2
- Galactose metabolism: 2, 0
- Biomass and maintenance functions: 2, 3
- Gluconeogenesis: 2, 1
- Respiration: 2, 2
- Coenzymes and prosthetic groups: 1, 1
- IMP Biosynthesis: 1, 2
- Stickland Reaction: 1, 0
- Glycerolipid metabolism: 1, 1
- beta-Alanine metabolism: 1, 0
- Other Amino Acid Metabolism: 1, 1
- Purine metabolism: 1, 0
- Methane metabolism: 1, 2
- Glutathione metabolism: 1, 2
- Terpenoid backbone biosynthesis: 1, 1
- Citrate cycle (TCA cycle): 1, 1
- Channel-type facilitator: 1, 5
- Fructose and mannose metabolism: 1, 2
- Polyprenyl Metabolism: 1, 1
- Inositol phosphate metabolism: 1, 0
- Inositol Metabolism: 1, 1
- Propanoate metabolism: 1, 1
- Other: 1, 0
- Central Metabolism: 1, 3
- Phosphate and sulfur: 1, 1
- Cofactor and Prosthetic Group Metabolism: 1, 4
- UREA CYCLE: 1, 0

Biomass reaction Biomass reaction: 0.000215957 10-Formyltetrahydrofolate + 0.497466 L-Alanine + 0.000215957 S-Adenosyl-L-methionine + 0.286451 L-Arginine + 0.233442 L-Asparagine + 0.233442 L-Aspartate + 52.4155 ATP + 0.00504062 Calcium + 0.00504062 Chloride + 0.000557809 Coenzyme A + 9.68419e-05 Co2+ + 0.129292 CTP + 0.000686609 Cu2+ + 0.0886878 L-Cysteine + 0.0253397 DATP + 0.0261638 DCTP + 0.0261638 DGTP + 0.0253397 DTTP + 0.000215957 Flavin adenine dinucleotide oxidized + 0.00650293 Fe2+ + 0.00756142 Fe3+ + 0.254849 L-Glutamine + 0.254849 L-Glutamate + 0.59329 Glycine + 0.208303 GTP + 47.0666 H2O + 0.0917461 L-Histidine + 0.281354 L-Isoleucine + 0.189029 Potassium + 0.436303 L-Leucine + 0.332324 L-Lysine + 0.148832 L-Methionine + 0.00840103 Magnesium + 0.000215957 5,10-Methylenetetrahydrofolate + 0.000669178 Mn2+ + 9.68419e-05 Menaquinol 8 + 0.00177318 Nicotinamide adenine dinucleotide + 0.000432883 Nicotinamide adenine dinucleotide phosphate + 0.179414 L-Phenylalanine + 0.214074 L-Proline + 0.000215957 Pyridoxal 5'-phosphate + 0.000215957 Riboflavin + 0.208977 L-Serine + 0.004201 Sulfate + 0.000215957 5,6,7,8-Tetrahydrofolate + 0.000215957 Thiamine diphosphate + 0.245675 L-Threonine + 0.0550478 L-Tryptophan + 0.133541 L-Tyrosine + 0.0968419 Undecaprenyl-diphospho-N-acetylmuramoyl-(N-acetylglucosamine)-L-ala-D-glu-meso-2,6-diaminopimeloyl-D-ala-D-ala + 0.139553 UTP + 0.409798 L-Valine + 0.000330231 Zinc => 52.2462 ADP + 52.2462 H+ + 52.242 Phosphate + 0.749462 Diphosphate